One subsystem of Nitrospiraceae bacterium isolate NOB01 (Dengtongchu/Genome-metabolic-model), a genome-scale metabolic model of Nitrospiraceae bacterium: 16 reactions and 10 genes.
The model file names no subsystems; reactions are grouped by the subsystem or pathway that their identifiers have in BiGG, VMH, KEGG or MetaCyc, so a group may be only a fragment of its pathway.

1. N-Acetylneuraminate pyruvate-lyase, EC 2.5.1.56
   N-Acetyl-D-mannosamine + H2O + Phosphoenolpyruvate <-> N-Acetylneuraminate + Phosphate  (cytosol)

2. Murein polymerizing transglycosylase
   2 Undecaprenyl-diphospho-N-acetylmuramoyl-(N-acetylglucosamine)-L-ala-D-glu-meso-2,6-diaminopimeloyl-D-ala-D-ala [cytosol] -> 2 H+ [cytosol] + Two linked disacharide pentapeptide murein units (uncrosslinked, middle of chain) [periplasm] + 2 Undecaprenyl diphosphate [cytosol]
   Genes: MEX5213357_1 or MEX5214829_1 or MEX5215563_1 or (MEX5214834_1 and MEX5215563_1) or (MEX5214834_1 and MEX5215557_1 and MEX5215563_1)

3. Murein crosslinking transpeptidase 1A:(A2pm->D-ala) (periplasm)
   Two linked disacharide pentapeptide murein units (uncrosslinked, middle of chain) -> D-Alanine + Two disacharide linked murein units, pentapeptide crosslinked tetrapeptide (A2pm->D-ala) (middle of chain)  (periplasm)
   Genes: MEX5213089_1

4. Murein D,D-carboxypeptidase (murein5px4p) (periplasm), EC 3.4.16.4
   H2O + Two disacharide linked murein units, pentapeptide crosslinked tetrapeptide (A2pm->D-ala) (middle of chain) -> D-Alanine + Two disacharide linked murein units, tetrapeptide corsslinked tetrapeptide (A2pm->D-ala) (middle of chain)  (periplasm)
   Genes: MEX5212896_1 or MEX5213449_1 or MEX5215641_1

5. Murein L,D-carboxypeptidase (murein5px4p) (periplasm), EC 3.4.17.13
   H2O + Two disacharide linked murein units, pentapeptide crosslinked tetrapeptide (A2pm->D-ala) (middle of chain) -> D-Alanyl-D-alanine + Two disacharide linked murein units, tripeptide crosslinked tetrapeptide (A2pm->D-ala) (middle of chain)  (periplasm)
   Genes: MEX5212797_1

6. Murein crosslinking transpeptidase 1B:(A2pm->A2pm) (periplasm)
   Two linked disacharide pentapeptide murein units (uncrosslinked, middle of chain) -> D-Alanyl-D-alanine + Two disacharide linked murein units, pentapeptide corsslinked tripeptide (A2pm->A2pm) (middle of chain)  (periplasm)
   Genes: MEX5212797_1 or MEX5213089_1

7. Murein L,D-carboxypeptidase (murein5px3p) (periplasm), EC 3.4.17.13
   H2O + Two disacharide linked murein units, pentapeptide corsslinked tripeptide (A2pm->A2pm) (middle of chain) -> D-Alanyl-D-alanine + Two disacharide linked murein units, tripeptide crosslinked tripeptide (A2pm->A2pm) (middle of chain)  (periplasm)
   Genes: MEX5212797_1

8. Murein D,D-carboxypeptidase (murein5p5p) (periplasm), EC 3.4.16.4
   H2O + Two linked disacharide pentapeptide murein units (uncrosslinked, middle of chain) -> D-Alanine + Two linked disacharide pentapeptide and tetrapeptide murein units (uncrosslinked, middle of chain)  (periplasm)
   Genes: MEX5212896_1 or MEX5213449_1 or MEX5215641_1

9. Murein D,D-carboxypeptidase (murein5p4p) (periplasm), EC 3.4.16.4
   H2O + Two linked disacharide pentapeptide and tetrapeptide murein units (uncrosslinked, middle of chain) -> D-Alanine + Two linked disacharide tetrapeptide murein units (uncrosslinked, middle of chain)  (periplasm)
   Genes: MEX5212896_1 or MEX5213449_1 or MEX5215641_1

10. Murein L,D-carboxypeptidase (murein4p4p) (periplasm), EC 3.4.17.13
   H2O + Two linked disacharide tetrapeptide murein units (uncrosslinked, middle of chain) -> D-Alanine + Two linked disacharide tetrapeptide and tripeptide murein units (uncrosslinked, middle of chain)  (periplasm)
   Genes: MEX5212797_1

11. Murein L,D-carboxypeptidase (murein4p3p) (periplasm), EC 3.4.17.13
   H2O + Two linked disacharide tetrapeptide and tripeptide murein units (uncrosslinked, middle of chain) -> D-Alanine + Two linked disacharide tripeptide murein units (uncrosslinked, middle of chain)  (periplasm)
   Genes: MEX5212797_1

12. Murein L,D-carboxypeptidase (murein5p5p) (periplasm), EC 3.4.17.13
   H2O + Two linked disacharide pentapeptide murein units (uncrosslinked, middle of chain) -> D-Alanyl-D-alanine + Two linked disacharide pentapeptide and tripeptide murein units (uncrosslinked, middle of chain)  (periplasm)
   Genes: MEX5212797_1

13. Murein D,D-carboxypeptidase (murein5p3p) (periplasm), EC 3.4.16.4
   H2O + Two linked disacharide pentapeptide and tripeptide murein units (uncrosslinked, middle of chain) -> D-Alanine + Two linked disacharide tetrapeptide and tripeptide murein units (uncrosslinked, middle of chain)  (periplasm)
   Genes: MEX5212896_1 or MEX5213449_1 or MEX5215641_1

14. Murein polymerizing transglycosylase 2 (three linked units)
   Two linked disacharide pentapeptide murein units (uncrosslinked, middle of chain) [periplasm] + Undecaprenyl-diphospho-N-acetylmuramoyl-(N-acetylglucosamine)-L-ala-D-glu-meso-2,6-diaminopimeloyl-D-ala-D-ala [cytosol] -> H+ [cytosol] + Three linked disacharide pentapeptide murein units (uncrosslinked, middle of chain) [periplasm] + Undecaprenyl diphosphate [cytosol]
   Genes: MEX5215563_1 or (MEX5214834_1 and MEX5215563_1) or (MEX5214834_1 and MEX5215557_1 and MEX5215563_1)

15. Murein crosslinking transpeptidase 1A:(A2pm->D-ala) (periplasm)
   Three linked disacharide pentapeptide murein units (uncrosslinked, middle of chain) -> 2 D-Alanine + Three disacharide linked murein units (pentapeptide crosslinked tetrapeptide (A2pm->D-ala) tetrapeptide corsslinked tetrapeptide (A2pm->D-ala)) (middle of chain)  (periplasm)
   Genes: MEX5213089_1

16. Murein D,D-carboxypeptidase (murein5px4px4p) (periplasm), EC 3.4.16.4
   H2O + Three disacharide linked murein units (pentapeptide crosslinked tetrapeptide (A2pm->D-ala) tetrapeptide corsslinked tetrapeptide (A2pm->D-ala)) (middle of chain) -> D-Alanine + Three disacharide linked murein units (tetrapeptide crosslinked tetrapeptide (A2pm->D-ala) & tetrapeptide corsslinked tetrapeptide (A2pm->D-ala)) (middle of chain)  (periplasm)
   Genes: MEX5212896_1 or MEX5213449_1 or MEX5215641_1

Subsystem: Murein Biosynthesis